AGORA2 Cutibacterium acnes ERR2221379: Cell wall biosynthesis
Organism: Cutibacterium acnes ERR2221379
34 reactions and 16 genes.

1. CDP-glycerol polyglycerophosphate glycerophosphotransferase (CDPGLYCGPT)
   N-Acetyl-beta-D-mannosaminyl-1,4-N-acetyl-D- glucosaminyldiphosphoundecaprenol + 45 CDPglycerol ⇌ 45 CMP + 45 H+ + Prenol-45n teichoic acid  (cytosol)

2. D-alanine-polyphosphoribitol ligase (ALAPGPL)
   45 D-alanine + 45 ATP + Prenol-45n teichoic acid → 45 AMP + 45 H2O + 45 Diphosphate + Prenol-45n teichoic acid-alanine substituted  (cytosol)

3. Teichoic acid D-alanine substituted export (TECAAE)
   Peptidoglycan polymer (n-1 subunits) + Prenol-45n teichoic acid-alanine substituted ⇌ glycerol teichoic acid (n=45), linked, D-ala substituted + Undecaprenyl phosphate  (cytosol)

4. UDP-N-acetylglucosamine:undecaprenylphosphate N-acetylglucosamine -1-phosphate transferase (ACGAMT), EC 2.7.8.33
   UDP-N-acetyl-alpha-D-glucosamine(2-) + Undecaprenyl phosphate → UMP + Undecaprenyl diphospho N-acetyl-glucosamine  (cytosol)
   Genes: ERR2221379.contigs.RAST.CDS.1874

5. Minor teichoic acid synthesis (n=30) (TECA4S)
   H2O + 30 UDP-N-acetyl-D-galactosamine(2-) + 30 UDPglucose ⇌ minor teichoic acid (acetylgalactosamine glucose phosphate, n=30) + 30 UDP + 30 UMP  (cytosol)

6. phospho-N-acetylmuramoyl-pentapeptide-transferase (gamma-glutamate) (PAPPT2), EC 2.7.8.13
   UDP-N-acetylmuramoyl-L-alanyl-gamma-D-glutamyl-L-lysyl-D-alanyl-D-alanine + Undecaprenyl phosphate → Undecaprenyl-diphospho-N-acetylmuramoyl-L-alanyl-gamma-D-glutamyl-L-lysyl-D-alanyl-D-alanine + UMP  (cytosol)
   Genes: ERR2221379.contigs.RAST.CDS.2364

7. UDP-N-acetylglucosamine-N-acetylmuramyl-(pentapeptide)pyrophosphoryl-undecaprenol N-acetylglucosamine transferase (UAGPT2), EC 2.4.1.227
   Undecaprenyl-diphospho-N-acetylmuramoyl-L-alanyl-gamma-D-glutamyl-L-lysyl-D-alanyl-D-alanine + UDP-N-acetyl-alpha-D-glucosamine(2-) → H+ + Undecaprenyl-diphospho-N-acetylmuramoyl-(N-acetylglucosamine)-L-alanyl-gamma-D-glutamyl-L-lysyl-D-alanyl-D-alanine + UDP  (cytosol)
   Genes: ERR2221379.contigs.RAST.CDS.2361

8. glutamine synthetase (uaaGgla) (GLNSP2), EC 6.3.1.2
   ATP + Ammonium + Undecaprenyl-diphospho-N-acetylmuramoyl-(N-acetylglucosamine)-L-alanyl-gamma-D-glutamyl-L-lysyl-D-alanyl-D-alanine → ADP + H+ + phosphate + Undecaprenyl-diphospho-N-acetylmuramoyl-(N-acetylglucosamine)-L-alanyl-D-isoglutaminyl-L-lysyl-D-alanyl-D-alanine  (cytosol)
   Genes: ERR2221379.contigs.RAST.CDS.158 or ERR2221379.contigs.RAST.CDS.166

9. phospho-N-acetylmuramoyl-pentapeptide-transferase (meso-2,6-diaminopimelate) (PAPPT3), EC 2.7.8.13
   Undecaprenyl phosphate + UDP-N-acetylmuramoyl-L-alanyl-D-glutamyl-meso-2,6-diaminopimeloyl-D-alanyl-D-alanine → Undecaprenyl-diphospho-N-acetylmuramoyl-L-alanyl-D-glutamyl-meso-2,6-diaminopimeloyl-D-alanyl-D-alanine + UMP  (cytosol)
   Genes: ERR2221379.contigs.RAST.CDS.2364

10. UDP-N-acetylglucosamine-N-acetylmuramyl-(pentapeptide)pyrophosphoryl-undecaprenol N-acetylglucosamine transferase (UAGPT3), EC 2.4.1.227
   UDP-N-acetyl-alpha-D-glucosamine(2-) + Undecaprenyl-diphospho-N-acetylmuramoyl-L-alanyl-D-glutamyl-meso-2,6-diaminopimeloyl-D-alanyl-D-alanine → H+ + Undecaprenyl-diphospho-N-acetylmuramoyl-(N-acetylglucosamine)-L-ala-D-glu-meso-2,6-diaminopimeloyl-D-ala-D-ala + UDP  (cytosol)
   Genes: ERR2221379.contigs.RAST.CDS.2361

11. glutamine synthetase (uaagmda) (GLNSP3), EC 6.3.1.2
   ATP + Ammonium + Undecaprenyl-diphospho-N-acetylmuramoyl-(N-acetylglucosamine)-L-ala-D-glu-meso-2,6-diaminopimeloyl-D-ala-D-ala → ADP + H+ + phosphate + Undecaprenyl-diphospho-N-acetylmuramoyl-(N-acetylglucosamine)-L-alanyl-D-glutaminyl-meso-2,6-diaminopimeloyl-D-alanyl-D-alanine  (cytosol)
   Genes: ERR2221379.contigs.RAST.CDS.166 or ERR2221379.contigs.RAST.CDS.158

12. Peptidoglycan subunit synthesis (PEPGLY)
   Peptidoglycan polymer (n-1 subunits) + H+ + Undecaprenyl-diphospho-N-acetylmuramoyl-(N-acetylglucosamine)-L-ala-D-glu-meso-2,6-diaminopimeloyl-D-ala-D-ala → Peptidoglycan polymer (n subunits) + CO2 + Undecaprenyl diphosphate  (cytosol)
   Genes: ERR2221379.contigs.RAST.CDS.1253 or ERR2221379.contigs.RAST.CDS.869 or ERR2221379.contigs.RAST.CDS.1254

13. undecaprenyl-diphosphatase (UDCPDP), EC 3.6.1.27
   H2O + Undecaprenyl diphosphate → H+ + phosphate + Undecaprenyl phosphate  (cytosol)
   Genes: ERR2221379.contigs.RAST.CDS.788

14. Teichoic acid glucose substituted export (TECAGE)
   Peptidoglycan polymer (n-1 subunits) + Prenol-45n teichoic acid-glucose substituted ⇌ glycerol teichoic acid (n=45), linked, glucose substituted + Undecaprenyl phosphate  (cytosol)

15. Teichoic acid unsubstituted export (TECAUE)
   Peptidoglycan polymer (n-1 subunits) + Prenol-45n teichoic acid ⇌ glycerol teichoic acid (n=45), linked, unsubstituted + Undecaprenyl phosphate  (cytosol)

16. Polyglycerol-phosphate alpha-glucosyltransferase (PGPGT)
   Prenol-45n teichoic acid + 45 UDPglucose ⇌ 45 H+ + Prenol-45n teichoic acid-glucose substituted + 45 UDP  (cytosol)

17. glucosamine-1-phosphate N-acetyltransferase (G1PACT), EC 2.3.1.157
   Acetyl-CoA + D-Glucosamine 1-phosphate → N-Acetyl-D-glucosamine 1-phosphate + CoA + H+  (cytosol)
   Genes: (ERR2221379.contigs.RAST.CDS.1679 or ERR2221379.contigs.RAST.CDS.2205) and (ERR2221379.contigs.RAST.CDS.1679 or ERR2221379.contigs.RAST.CDS.2205)

18. glutamine synthetase (uaaAgld) (GLNSP1), EC 6.3.1.2
   ATP + Ammonium + Undecaprenyl-diphospho-N-acetylmuramoyl-(N-acetylglucosamine)-L-alanyl-D-glutamyl-L-lysyl-D-alanyl-D-alanine → ADP + H+ + phosphate + Undecaprenyl-diphospho-N-acetylmuramoyl-(N-acetylglucosamine)-L-alanyl-D-glutaminyl-L-lysyl-D-alanyl-D-alanine  (cytosol)
   Genes: ERR2221379.contigs.RAST.CDS.166 or ERR2221379.contigs.RAST.CDS.158

19. phosphoglucosamine mutase (PGAMT), EC 5.4.2.10
   D-Glucosamine 1-phosphate ⇌ D-Glucosamine 6-phosphate  (cytosol)
   Genes: ERR2221379.contigs.RAST.CDS.435

20. myristoyl-lipoteichoic acid synthesis (n=24), linked, N-acetylglucosamine substituted (TECA5S140), EC 2.7.8.-
   Myristoyllipoteichoic acid (n=24), linked, unsubstituted + 24 UDP-N-acetyl-alpha-D-glucosamine(2-) ⇌ 24 H+ + Myristoyllipoteichoic acid (n=24), linked, N-acetyl-D-glucosamine + 24 UDP  (cytosol)
   Genes: ERR2221379.contigs.RAST.CDS.1874

21. palmitoyl-lipoteichoic acid synthesis (n=24), linked, N-acetylglucosamine substituted (TECA5S160), EC 2.7.8.-
   Palmitoyllipoteichoic acid (n=24), linked, unsubstituted + 24 UDP-N-acetyl-alpha-D-glucosamine(2-) ⇌ 24 H+ + Palmitoyllipoteichoic acid (n=24), linked, N-acetyl-D-glucosamine + 24 UDP  (cytosol)
   Genes: ERR2221379.contigs.RAST.CDS.1874

22. stearoyl-lipoteichoic acid synthesis (n=24), linked, N-acetylglucosamine substituted (TECA5S180), EC 2.7.8.-
   Stearoyllipoteichoic acid (n=24), linked, unsubstituted + 24 UDP-N-acetyl-alpha-D-glucosamine(2-) ⇌ 24 H+ + Stearoyllipoteichoic acid (n=24), linked, N-acetyl-D-glucosamine + 24 UDP  (cytosol)
   Genes: ERR2221379.contigs.RAST.CDS.1874

23. anteisopentadecanoyl-lipoteichoic acid synthesis (n=24), linked, N-acetylglucosamine substituted (TECA5SAI15), EC 2.7.8.-
   Anteisopentadecanoyllipoteichoic acid (n=24), linked, unsubstituted + 24 UDP-N-acetyl-alpha-D-glucosamine(2-) ⇌ Anteisopentadecanoyllipoteichoic acid (n=24), linked, N-acetyl-D-glucosamine + 24 H+ + 24 UDP  (cytosol)
   Genes: ERR2221379.contigs.RAST.CDS.1874

24. anteisoheptadecanoyl-lipoteichoic acid synthesis (n=24), linked, N-acetylglucosamine substituted (TECA5SAI17), EC 2.7.8.-
   Anteisoheptadecanoyllipoteichoic acid (n=24), linked, unsubstituted + 24 UDP-N-acetyl-alpha-D-glucosamine(2-) ⇌ Anteisoheptadecanoyllipoteichoic acid (n=24), linked, N-acetyl-D-glucosamine + 24 H+ + 24 UDP  (cytosol)
   Genes: ERR2221379.contigs.RAST.CDS.1874

25. isotetradecanoyl-lipoteichoic acid synthesis (n=24), linked, N-acetylglucosamine substituted (TECA5SI14), EC 2.7.8.-
   Isotetradecanoyllipoteichoic acid (n=24), linked, unsubstituted + 24 UDP-N-acetyl-alpha-D-glucosamine(2-) ⇌ 24 H+ + Isotetradecanoyllipoteichoic acid (n=24), linked, N-acetyl-D-glucosamine + 24 UDP  (cytosol)
   Genes: ERR2221379.contigs.RAST.CDS.1874

26. isopentadecanoyl-lipoteichoic acid synthesis (n=24), linked, N-acetylglucosamine substituted (TECA5SI15), EC 2.7.8.-
   Isopentadecanoyllipoteichoic acid (n=24), linked, unsubstituted + 24 UDP-N-acetyl-alpha-D-glucosamine(2-) ⇌ 24 H+ + Isopentadecanoyllipoteichoic acid (n=24), linked, N-acetyl-D-glucosamine + 24 UDP  (cytosol)
   Genes: ERR2221379.contigs.RAST.CDS.1874

27. isohexadecanoyl-lipoteichoic acid synthesis (n=24), linked, N-acetylglucosamine substituted (TECA5SI16), EC 2.7.8.-
   Isohexadecanoyllipoteichoic acid (n=24), linked, unsubstituted + 24 UDP-N-acetyl-alpha-D-glucosamine(2-) ⇌ 24 H+ + Isohexadecanoyllipoteichoic acid (n=24), linked, N-acetyl-D-glucosamine + 24 UDP  (cytosol)
   Genes: ERR2221379.contigs.RAST.CDS.1874

28. isoheptadecanoyl-lipoteichoic acid synthesis (n=24), linked, N-acetylglucosamine substituted (TECA5SI17), EC 2.7.8.-
   Isoheptadecanoyllipoteichoic acid (n=24), linked, unsubstituted + 24 UDP-N-acetyl-alpha-D-glucosamine(2-) ⇌ 24 H+ + Isoheptadecanoyllipoteichoic acid (n=24), linked, N-acetyl-D-glucosamine + 24 UDP  (cytosol)
   Genes: ERR2221379.contigs.RAST.CDS.1874

29. UDP-N-acetylenolpyruvoylglucosamine reductase (UAPGR), EC 1.1.1.158
   H+ + NADPH + UDP-N-acetyl-3-O-(1-carboxyvinyl)-D-glucosamine → NADP+ + UDP-N-acetylmuramate  (cytosol)
   Genes: ERR2221379.contigs.RAST.CDS.36

30. UDP-N-acetylmuramoyl-L-alanine synthetase (UAMAS), EC 6.3.2.8
   L-alanine + ATP + UDP-N-acetylmuramate → ADP + H+ + phosphate + UDP-N-acetylmuramoyl-L-alanine  (cytosol)
   Genes: ERR2221379.contigs.RAST.CDS.2360

31. UDP-N-acetylmuramoyl-L-alanyl-D-glutamate synthetase (UAMAGS), EC 6.3.2.9
   ATP + D-Glutamate + UDP-N-acetylmuramoyl-L-alanine → ADP + H+ + phosphate + UDP-N-acetylmuramoyl-L-alanyl-D-glutamate  (cytosol)
   Genes: ERR2221379.contigs.RAST.CDS.2363

32. UDP-N-acetylmuramoyl-L-alanyl-D-glutamyl-meso-2,6-diaminopimelate synthetase (UAAGDS), EC 6.3.2.13
   meso-2,6-Diaminoheptanedioate + ATP + UDP-N-acetylmuramoyl-L-alanyl-D-glutamate → ADP + H+ + phosphate + UDP-N-acetylmuramoyl-L-alanyl-D-gamma-glutamyl-meso-2,6-diaminopimelate  (cytosol)
   Genes: ERR2221379.contigs.RAST.CDS.2366

33. UDP-N-acetylmuramoyl-L-alanyl-D-glutamyl-meso-2,6-diaminopimeloyl-D-alanyl-D-alanine synthetase (UGMDDS), EC 6.3.2.15
   D-Alanyl-D-alanine + ATP + UDP-N-acetylmuramoyl-L-alanyl-D-gamma-glutamyl-meso-2,6-diaminopimelate → ADP + H+ + phosphate + UDP-N-acetylmuramoyl-L-alanyl-D-glutamyl-meso-2,6-diaminopimeloyl-D-alanyl-D-alanine  (cytosol)

34. Undecaprenyl diphosphate synthase (UDCPDPS), EC 2.5.1.31
   Farnesyl diphosphate + 8 Isopentenyl diphosphate → 8 Diphosphate + Undecaprenyl diphosphate  (cytosol)

Genes: ERR2221379.contigs.RAST.CDS.1874, ERR2221379.contigs.RAST.CDS.1679, ERR2221379.contigs.RAST.CDS.2205, ERR2221379.contigs.RAST.CDS.166, ERR2221379.contigs.RAST.CDS.158, ERR2221379.contigs.RAST.CDS.2364, ERR2221379.contigs.RAST.CDS.1253, ERR2221379.contigs.RAST.CDS.869, ERR2221379.contigs.RAST.CDS.1254, ERR2221379.contigs.RAST.CDS.435, ERR2221379.contigs.RAST.CDS.2366, ERR2221379.contigs.RAST.CDS.2361, ERR2221379.contigs.RAST.CDS.2363, ERR2221379.contigs.RAST.CDS.2360, ERR2221379.contigs.RAST.CDS.36, ERR2221379.contigs.RAST.CDS.788